Respiration in Micrococcus luteus NDB3Y10
Subsystem of AGORA2 Micrococcus luteus NDB3Y10, a genome-scale metabolic model of Micrococcus luteus NDB3Y10, version 2.01. It holds 9 reactions and 14 genes.
Reactions are grouped by the subsystem they have in other AGORA2 strains.

1. ATP synthase (four protons for one ATP), EC 3.6.3.14
   ADP [cytoplasm] + 4 H+ [extracellular] + phosphate [cytoplasm] -> ATP [cytoplasm] + H2O [cytoplasm] + 3 H+ [cytoplasm]
   Genes: Micrococcus_luteus_NDB3Y10__.RAST.CDS.2234 and unknown genes and Micrococcus_luteus_NDB3Y10__.RAST.CDS.2236 and Micrococcus_luteus_NDB3Y10__.RAST.CDS.2235 and Micrococcus_luteus_NDB3Y10__.RAST.CDS.2233 and unknown gene and Micrococcus_luteus_NDB3Y10__.RAST.CDS.2232
   MetaNetX MNXR81785

2. cytochrome-c oxidase (2 protons), EC 1.9.3.1
   2 Ferrocytochrome C + 2 H+ + 0.5 O2 -> 2 Ferricytochrome c + H2O  (cytoplasm)
   Genes: Micrococcus_luteus_NDB3Y10__.RAST.CDS.967 or Micrococcus_luteus_NDB3Y10__.RAST.CDS.966 or Micrococcus_luteus_NDB3Y10__.RAST.CDS.961
   MetaNetX MNXR68605

3. cytochrome-c oxidase (H+/e- = 2), EC 1.9.3.1
   2 Ferrocytochrome C [cytoplasm] + 6 H+ [cytoplasm] + 0.5 O2 [cytoplasm] -> 2 Ferricytochrome c [cytoplasm] + H2O [cytoplasm] + 4 H+ [extracellular]
   Genes: Micrococcus_luteus_NDB3Y10__.RAST.CDS.961 and Micrococcus_luteus_NDB3Y10__.RAST.CDS.967 and Micrococcus_luteus_NDB3Y10__.RAST.CDS.966 and unknown gene
   MetaNetX MNXR80471

4. cytochrome oxidase bd (ubiquinol-8: 2 protons), EC 1.10.3.14
   2 H+ [cytoplasm] + 0.5 O2 [cytoplasm] + Ubiquinol-8 [cytoplasm] -> H2O [cytoplasm] + 2 H+ [extracellular] + Ubiquinone-8 [cytoplasm]
   Genes: unknown genes and Micrococcus_luteus_NDB3Y10__.RAST.CDS.1824 and unknown genes and Micrococcus_luteus_NDB3Y10__.RAST.CDS.963 and unknown gene and Micrococcus_luteus_NDB3Y10__.RAST.CDS.964 and unknown genes
   MetaNetX MNXR55178

5. ferredoxin oxidoreductase, EC 1.18.1.2
   Reduced ferredoxin + NADP+ <-> Oxidized ferredoxin + H+ + NADPH  (cytoplasm)
   Genes: Micrococcus_luteus_NDB3Y10__.RAST.CDS.1008 or Micrococcus_luteus_NDB3Y10__.RAST.CDS.2059
   MetaNetX MNXR2293

6. NADH dehydrogenase (ubiquinone-8 ), EC 1.6.5.3
   H+ + NADH + Ubiquinone-8 -> NAD+ + Ubiquinol-8  (cytoplasm)
   Genes: Micrococcus_luteus_NDB3Y10__.RAST.CDS.2339
   MetaNetX MNXR83430

7. NADH dehydrogenase (demethylmenaquinone-8 & 0 protons), EC 1.6.5.3
   2-Demethylmenaquinone 8 + H+ + NADH -> 2-Demethylmenaquinol 8 + NAD+  (cytoplasm)
   Genes: Micrococcus_luteus_NDB3Y10__.RAST.CDS.2339
   MetaNetX MNXR26765

8. cytochrome oxidase bd (menaquinol-8: 2 protons), EC 1.10.3.12
   2 H+ [cytoplasm] + Menaquinol 8 [cytoplasm] + 0.5 O2 [cytoplasm] -> H2O [cytoplasm] + 2 H+ [extracellular] + Menaquinone 8 [cytoplasm]
   Genes: Micrococcus_luteus_NDB3Y10__.RAST.CDS.964 or Micrococcus_luteus_NDB3Y10__.RAST.CDS.963 or Micrococcus_luteus_NDB3Y10__.RAST.CDS.1824
   MetaNetX MNXR68616

9. NADH dehydrogenase (menaquinone-8 & 0 protons), EC 1.6.5.3
   H+ + Menaquinone 8 + NADH -> Menaquinol 8 + NAD+  (cytoplasm)
   Genes: Micrococcus_luteus_NDB3Y10__.RAST.CDS.2339
   MetaNetX MNXR83428

Genes: Micrococcus_luteus_NDB3Y10__.RAST.CDS.2234, Micrococcus_luteus_NDB3Y10__.RAST.CDS.2236, Micrococcus_luteus_NDB3Y10__.RAST.CDS.2235, Micrococcus_luteus_NDB3Y10__.RAST.CDS.2233, Micrococcus_luteus_NDB3Y10__.RAST.CDS.2232, Micrococcus_luteus_NDB3Y10__.RAST.CDS.967, Micrococcus_luteus_NDB3Y10__.RAST.CDS.966, Micrococcus_luteus_NDB3Y10__.RAST.CDS.961, Micrococcus_luteus_NDB3Y10__.RAST.CDS.1824, Micrococcus_luteus_NDB3Y10__.RAST.CDS.963, Micrococcus_luteus_NDB3Y10__.RAST.CDS.964, Micrococcus_luteus_NDB3Y10__.RAST.CDS.1008, Micrococcus_luteus_NDB3Y10__.RAST.CDS.2059, Micrococcus_luteus_NDB3Y10__.RAST.CDS.2339